Membrane bioenergetics in Methylocapsa aurea KYG T
Subsystem of EMBL GEMs Methylocapsa aurea KYG T, a genome-scale metabolic model of Methylocapsa aurea KYG T. It holds 3 reactions and 1 gene.
The model file names no subsystems; reactions are grouped by the subsystem or pathway that their identifiers have in BiGG, VMH, KEGG or MetaCyc, so a group may be only a fragment of its pathway.

reaction | equation | compartment | EC | gene rule | PMID
FMNRy: FMN reductase  NADPH dependent | FMN + H+ + Nicotinamide adenine dinucleotide phosphate - reduced → Nicotinamide adenine dinucleotide phosphate + Flavin mononucleotide reduced | cytosol | - | - | -
CYTB_B3: Menauinol oxidase  72 protons | 4 H+ [cytosol] + 0.5 O2 [cytosol] + Menaquinol 7 [cytosol] → H2O [cytosol] + 4 H+ [extracellular space] + Menaquinone 7 [cytosol] | several | - | - | -
NADH4: NADH dehydrogenase  Menaquinone 7  no proton | H+ + Nicotinamide adenine dinucleotide - reduced + Menaquinone 7 → Nicotinamide adenine dinucleotide + Menaquinol 7 | cytosol | - | WP_036260618.1 | -